Gut microbiome atlas model msp_1381: Nicotinate and nicotinamide metabolism
Organism: Agathobaculum sp. Marseille-P4005 (metagenomic species pangenome msp_1381)
7 reactions.
The model file names no subsystems; reactions are grouped by the subsystem or pathway that their identifiers have in BiGG, VMH, KEGG or MetaCyc, so a group may be only a fragment of its pathway.

reaction | equation | compartment | EC | gene rule | PMID
L-aspartate oxidase | O2 + L-Aspartate -> H2O2 + H+ + Iminoaspartate | cytosol | 1.4.3.16 | - | -
Nicotinamide-D-ribonucleotide amidohydrolase | H2O + Nicotinamide ribonucleotide -> NH3 + Nicotinate ribonucleotide | cytosol | 3.5.1.42 | - | -
Nicotinate D-ribonucleotide:pyrophosphate phosphoribosyltransferase | PPi + Nicotinate ribonucleotide <-> H+ + PRPP + Niacin | cytosol | 2.4.2.11 | - | -
ATP:nicotinamide-nucleotide adenylyltransferase | ATP + Nicotinate ribonucleotide <-> PPi + Deamido-NAD | cytosol | 2.7.7.1, 2.7.7.18 | - | -
Deamido-NAD+:L-glutamine amido-ligase (AMP-forming) | H2O + ATP + L-Glutamine + Deamido-NAD -> NAD + PPi + AMP + L-Glutamate | cytosol | 6.3.5.1 | - | -
Nicotinate D-ribonucleotide phosphohydrolase | H2O + Nicotinate ribonucleotide -> Phosphate + H+ + Nicotinate D-ribonucleoside | cytosol | 3.1.3.5 | - | -
Nicotinamide ribonucleotide phosphohydrolase | H2O + Nicotinamide ribonucleotide -> Phosphate + H+ + N-Ribosylnicotinamide | cytosol | 3.1.3.5 | - | -